A KEGG organism pathway
Organism: Thermobispora bispora (Prokaryotes > Bacteria > Actinomycetota > Thermobispora)
Derived from the reference map by orthology, which does not show that the pathway is active here.

## Reaction sequence 1 (genes listed for only part of it)
Step 1: Pyruvate => (R)-2-Methylmalate. Reaction R07399. No gene is listed for this step.
Step 2: (R)-2-Methylmalate <=> 2-Methylmaleate. (R)-2-Methylmalate <=> 2-Methylmaleate + H2O (R03896, EC 4.2.1.35). Catalysed by 3-isopropylmalate/(R)-2-methylmalate dehydratase large subunit: Tbis_2802; 3-isopropylmalate/(R)-2-methylmalate dehydratase small subunit: Tbis_2801.
Step 3: 2-Methylmaleate <=> D-erythro-3-Methylmalate. 2-Methylmaleate + H2O <=> D-erythro-3-Methylmalate (R03898, EC 4.2.1.35). Catalysed by 3-isopropylmalate/(R)-2-methylmalate dehydratase large subunit: Tbis_2802; 3-isopropylmalate/(R)-2-methylmalate dehydratase small subunit: Tbis_2801.
Step 4: D-erythro-3-Methylmalate <=> 2-Oxobutanoate. 2-Oxobutanoate + CO2 + NADH + H+ <=> D-erythro-3-Methylmalate + NAD+ (R00994, EC 1.1.1.85). Catalysed by 3-isopropylmalate dehydrogenase: Tbis_2812.

## Further reactions
- Pyruvate => (S)-2-Acetolactate. (S)-2-Acetolactate + CO2 <=> 2 Pyruvate (R00226, EC 2.2.1.6). Catalysed by acetolactate synthase I/II/III large subunit: Tbis_1505, Tbis_1583, Tbis_2607, Tbis_2821; acetolactate synthase I/III small subunit: Tbis_2820.
- Itaconate <=> Itaconyl-CoA. ATP + Itaconate + CoA <=> ADP + Orthophosphate + Itaconyl-CoA (R02404, EC 6.2.1.5). Catalysed by succinyl-CoA synthetase alpha subunit: Tbis_0655; succinyl-CoA synthetase beta subunit: Tbis_0654.

The pathway described above: C5-Branched dibasic acid metabolism - Thermobispora bispora
KEGG pathway tbi00660
Class: Metabolism > Carbohydrate metabolism
